Organism: Populus alba x Populus glandulosa

Receptors in cell-cell communication lists:
Pag.A01G001798.1.v3.1: listed by PlantPhoneDB; from orthologs
Pag.B01G001705.1.v3.1: listed by PlantPhoneDB; from orthologs

Ligand: Pag.A16G000905.4.v3.1